A KEGG organism pathway
Organism: Pseudomonas monsensis (Prokaryotes > Bacteria > other Gammaproteobacteria > Pseudomonas)
Genes are placed on KEGG's reference pathway by orthology. The organism may not use every step.

[Interactions and regulation (reference wiring, genes placed by orthology)]
* Orthophosphate is linked to phoR (relation type not given).
* phoR activates phoB by phosphorylation.
* Magnesium cation is linked to HV782_021640 [phoQ] (relation type not given).
* HV782_021640 [phoQ] activates HV782_021645 [phoP] by phosphorylation.
* HV782_021645 [phoP] induces expression of HV782_010025 [pagO].
* Polymyxin B is linked to HV782_021640 [phoQ] (relation type not given).
* Potassium cation is linked to HV782_002335 [envZ] (relation type not given).
* HV782_002335 [envZ] activates ompR by phosphorylation.
* HV782_021660 [rstB] activates HV782_021665 [rstA] by phosphorylation.
* creC activates creB by phosphorylation.
* HV782_008390 [cpxR] induces expression of HV782_007825 [degP].
* D-Glucose is linked to HV782_018630 [rcsC]/HV782_018640 [rcsC] (relation type not given).
* csrA induces expression of HV782_021560 [barA].
* HV782_021560 [barA] activates uvrY by phosphorylation.
* Copper is linked to HV782_002065 [cusS] group (HV782_002065 [cusS], HV782_018540 [cusS], HV782_019715 [cusS], HV782_023995 [cusS]) (relation type not given).
* HV782_002065 [cusS] group activates HV782_002060 [cusR] group (HV782_002060 [cusR], HV782_018535 [cusR], HV782_019565 [cusR], HV782_019710 [cusR], HV782_023990 [cusR]) by phosphorylation.
* HV782_010510 [evgS] group (HV782_010510 [evgS], HV782_010550 [evgS], HV782_016325 [evgS], HV782_020320 [evgS]) activates HV782_010505 [evgA] group (HV782_010505 [evgA], HV782_010545 [evgA], HV782_016320 [evgA], HV782_020315 [evgA], HV782_023100 [evgA]) by phosphorylation.
* L-Noradrenaline/L-Adrenaline activates HV782_012155 [qseC]/HV782_016690 [qseC]/HV782_020105 [qseC].
* HV782_012155 [qseC]/HV782_016690 [qseC]/HV782_020105 [qseC] activates HV782_012160 [qseB]/HV782_016685 [qseB]/HV782_020110 [qseB] by phosphorylation.
* HV782_012160 [qseB]/HV782_016685 [qseB]/HV782_020110 [qseB] induces expression of HV782_008655 [fliC], HV782_008815 [fliA] and motA/HV782_008840 [motA].
* Potassium cation activates HV782_020585 [kdpD].
* HV782_020585 [kdpD] activates HV782_020580 [kdpE] by phosphorylation.
* HV782_020580 [kdpE] induces expression of kdpA, kdpB, kdpC and kdpF.
* HV782_007775 [tctE] activates HV782_007770 [tctD] by phosphorylation.
* HV782_007770 [tctD] induces expression of HV782_007750 [tctA], HV782_007755 [tctB] and HV782_007760 [tctC].
* HV782_004185 [pprA] activates HV782_004200 [pprB] by phosphorylation.
* HV782_004200 [pprB] induces expression of HV782_018785 [cupE] group (HV782_018785 [cupE], HV782_018800 [cupE], HV782_018805 [cupE], HV782_018810 [cupE], HV782_018815 [cupE], HV782_010490 [fimC], HV782_016820 [fimC], HV782_018795 [fimC], HV782_016345 [fimD], HV782_016825 [fimD], HV782_018660 [fimD], HV782_018790 [fimD]), HV782_004210 [flp] and cpaB group (cpaB, HV782_004220 [cpaC], HV782_004225 [cpaE], HV782_004230 [cpaF], HV782_004235 [tadB], HV782_004240 [tadC], HV782_004245 [tadD], HV782_004180 [tadG]).
* Nitrogen is linked to glnL (relation type not given).
* glnL activates ntrC by phosphorylation.
* ntrC induces expression of glnA group (glnA, HV782_011630 [glnA], HV782_015020 [glnA], HV782_015400 [glnA], HV782_017620 [glnA], HV782_017725 [glnA], HV782_021735 [glnA], HV782_027840 [glnA], HV782_027850 [glnA]).
* Succinate/(S)-Malate/L-Aspartate is linked to HV782_002455 [dctB]/HV782_022795 [dctB] (relation type not given).
* HV782_002455 [dctB]/HV782_022795 [dctB] activates HV782_002450 [dctD]/HV782_022800 [dctD] by phosphorylation.
* HV782_002450 [dctD]/HV782_022800 [dctD] induces expression of HV782_020030 [dctA]/HV782_021630 [dctA]/HV782_025165 [dctA].
* HV782_024970 [pilS] activates the complex of HV782_024975 [pilR] + HV782_005340 [rpoN] by phosphorylation.
* The complex of HV782_024975 [pilR] + HV782_005340 [rpoN] induces expression of HV782_024850 [pilA].
* HV782_001265 [kinB] activates algB by phosphorylation.
* algB induces expression of HV782_005850 [algD].
* L-Noradrenaline/L-Adrenaline is linked to HV782_012155 [qseC]/HV782_016690 [qseC]/HV782_020105 [qseC] (relation type not given).
* The complex of HV782_027345 [pilJ] + HV782_027340 [chpA] + HV782_027350 [pilI] activates pilG and pilH by phosphorylation.
* The complex of HV782_008830 [cheA] + HV782_010350 [aer] group (HV782_010350 [aer], HV782_023950 [aer], HV782_001660 [mcp], HV782_002810 [mcp], HV782_002930 [mcp], HV782_003170 [mcp], HV782_003190 [mcp], HV782_004105 [mcp], HV782_004280 [mcp], HV782_004700 [mcp], HV782_004990 [mcp], HV782_008070 [mcp], HV782_009175 [mcp], HV782_011820 [mcp], HV782_012280 [mcp], HV782_014285 [mcp], HV782_015740 [mcp], HV782_015980 [mcp], HV782_019310 [mcp], HV782_019320 [mcp], HV782_019525 [mcp], HV782_021410 [mcp], HV782_022025 [mcp], HV782_022070 [mcp], HV782_022185 [mcp], HV782_022380 [mcp], HV782_022630 [mcp], HV782_024290 [mcp], HV782_024555 [mcp], HV782_024920 [mcp], HV782_028465 [mcp]) + HV782_008855 [cheW]/HV782_008860 [cheW] activates HV782_008820 [cheY], HV782_008835 [cheB]/HV782_014530 [cheB] and HV782_020215 [cheV]/HV782_021705 [cheV]/HV782_023930 [cheV] by phosphorylation.
* HV782_008835 [cheB]/HV782_014530 [cheB] inhibits HV782_010350 [aer] group by demethylation.
* cheR/HV782_014525 [cheR] activates HV782_010350 [aer] group by methylation.
* Colistin (INN)/Polymyxin B (INN) is linked to HV782_012060 [parS] (relation type not given).
* HV782_012060 [parS] activates HV782_012055 [parR] by phosphorylation.
* HV782_012055 [parR] represses expression of HV782_014965 [oprD]/HV782_022570 [oprD].
* The complex of HV782_006340 [wspA] + HV782_006345 [wspB]/HV782_006355 [wspD] + HV782_006360 [wspE] activates HV782_006370 [wspR] and HV782_006365 [wspF] by phosphorylation.
* HV782_006365 [wspF] inhibits HV782_006340 [wspA] by demethylation.
* HV782_006370 [wspR] is linked to 3',5'-Cyclic diGMP (relation type not given).
* Fe-enterobactin is linked to HV782_021550 [pfeS] (relation type not given).
* HV782_021550 [pfeS] activates HV782_021555 [pfeR] by phosphorylation.
* HV782_006350 [wspC] activates HV782_006340 [wspA] by methylation.
* HV782_028240 [algR] induces expression of HV782_005850 [algD].
* HV782_008680 [flrA] induces expression of HV782_008685 [flrB].
* HV782_008685 [flrB] activates HV782_008690 [flrC] by phosphorylation.
* HV782_005340 [rpoN] induces expression of HV782_008685 [flrB].
* HV782_005340 [rpoN] induces expression of HV782_023265 [aauS].
* HV782_023265 [aauS] activates HV782_023270 [aauR] by phosphorylation.
* HV782_023270 [aauR] induces expression of HV782_010850 [aspQ], HV782_023260 [gltL], HV782_023255 [gltK], HV782_023250 [gltJ] and HV782_023245 [gltI].
* L-Glutamate is linked to HV782_023265 [aauS] (relation type not given).
* HV782_005150 [regB] activates HV782_005155 [regA] by phosphorylation.
* HV782_005155 [regA] induces expression of HV782_018180 [CYC]/HV782_022910 [CYC], petA, HV782_024140 [CYTB], HV782_024135 [CYC1], ccoN, ccoO, HV782_010305 [ccoQ]/HV782_010325 [ccoQ], ccoP, HV782_025245 [cydA] and cydB.
* HV782_020340 [sagS] activates HV782_008735 [hptB] by phosphorylation.
* HV782_008735 [hptB] activates HV782_008730 [hsbR] by phosphorylation.
* HV782_008730 [hsbR] inhibits HV782_008725 [hsbA] by phosphorylation.
* HV782_008725 [hsbA] inhibits flgM.
* flgM inhibits HV782_008815 [fliA].
* HV782_021505 [two-component system, sensor histidine kinase] activates HV782_008735 [hptB] by phosphorylation.

[Genes]
* phoR (HV782_000495): phosphate regulon sensor histidine kinase PhoR [K07636; EC 2.7.13.3]
* phoB (HV782_000490): phosphate regulon transcriptional regulator PhoB [K07657]
* HV782_003240: alkaline phosphatase D family protein [K01113; EC 3.1.3.1]
* HV782_005025: alkaline phosphatase D family protein [K01113; EC 3.1.3.1]
* HV782_017175: alkaline phosphatase family protein [K01113; EC 3.1.3.1]
* HV782_000535: phosphate ABC transporter substrate-binding protein PstS [K02040]
* pstS (HV782_015390): phosphate ABC transporter substrate-binding protein PstS [K02040]
* HV782_018685: phosphate ABC transporter substrate-binding/OmpA family protein [K02040]
* HV782_021640: histidine kinase [K07637; EC 2.7.13.3]
* HV782_021645: response regulator transcription factor [K07660]
* HV782_010025: EamA family transporter [K07790]
* HV782_002335: HAMP domain-containing protein [K07638; EC 2.7.13.3]
* ompR (HV782_002330): two-component system response regulator OmpR [K07659]
* HV782_008390: response regulator transcription factor [K07662]
* HV782_021660: HAMP domain-containing protein [K07639; EC 2.7.13.3]
* HV782_021665: response regulator [K07661]
* HV782_007825: DegQ family serine endoprotease [K04771; EC 3.4.21.107]
* creC (HV782_026815): two-component system sensor histidine kinase CreC [K07641; EC 2.7.13.3]
* creB (HV782_026820): two-component system response regulator CreB [K07663]
* HV782_016140: MdtA/MuxA family multidrug efflux RND transporter periplasmic adaptor subunit [K07799]
* HV782_016135: MdtB/MuxB family multidrug efflux RND transporter permease subunit [K07788]
* HV782_016130: efflux RND transporter permease subunit [K07789]
* arnB (HV782_015465): UDP-4-amino-4-deoxy-L-arabinose aminotransferase [K07806; EC 2.6.1.87]
* HV782_002065: heavy metal sensor histidine kinase [K07644; EC 2.7.13.3]
* HV782_018540: heavy metal sensor histidine kinase [K07644; EC 2.7.13.3]
* HV782_019715: heavy metal sensor histidine kinase [K07644; EC 2.7.13.3]
* HV782_023995: heavy metal sensor histidine kinase [K07644; EC 2.7.13.3]
* HV782_002060: heavy metal response regulator transcription factor [K07665]
* HV782_018535: heavy metal response regulator transcription factor [K07665]
* HV782_019565: winged helix-turn-helix domain-containing protein [K07665]
* HV782_019710: heavy metal response regulator transcription factor [K07665]
* HV782_023990: heavy metal response regulator transcription factor [K07665]
* HV782_012155: sensor histidine kinase N-terminal domain-containing protein [K07645; EC 2.7.13.3]
* HV782_016690: sensor histidine kinase N-terminal domain-containing protein [K07645; EC 2.7.13.3]
* HV782_020105: sensor histidine kinase N-terminal domain-containing protein [K07645; EC 2.7.13.3]
* HV782_012160: response regulator [K07666]
* HV782_016685: response regulator [K07666]
* HV782_020110: response regulator [K07666]
* HV782_008655: flagellin FliC [K02406]
* HV782_008815: RNA polymerase sigma factor FliA [K02405]
* motA (HV782_003520): flagellar motor stator protein MotA [K02556]
* HV782_008840: flagellar motor protein [K02556]
* HV782_020585: sensor histidine kinase KdpD [K07646; EC 2.7.13.3]
* HV782_020580: response regulator [K07667]
* kdpA (HV782_020600): potassium-transporting ATPase subunit KdpA [K01546]
* kdpB (HV782_020595): potassium-transporting ATPase subunit KdpB [K01547; EC 7.2.2.6]
* kdpC (HV782_020590): potassium-transporting ATPase subunit KdpC [K01548]
* kdpF (HV782_020605): K(+)-transporting ATPase subunit F [K01545]
* HV782_007775: sensor histidine kinase N-terminal domain-containing protein [K07649; EC 2.7.13.3]
* HV782_007770: response regulator [K07774]
* HV782_007750: tripartite tricarboxylate transporter permease [K07793]
* HV782_007755: tripartite tricarboxylate transporter TctB family protein [K07794]
* HV782_007760: tripartite tricarboxylate transporter substrate binding protein [K07795]
* HV782_001380: COX15/CtaA family protein [K02259; EC 1.17.99.9]
* dnaA (HV782_001025): chromosomal replication initiator protein DnaA [K02313]
* mprF (HV782_007020): bifunctional lysylphosphatidylglycerol flippase/synthetase MprF [K14205; EC 2.3.2.3]
* HV782_012060: HAMP domain-containing protein [K18072; EC 2.7.13.3]
* HV782_012055: winged helix-turn-helix domain-containing protein [K18073]
* HV782_014965: OprD family porin [K18093; EC 3.4.21.-]
* HV782_022570: OprD family porin [K18093; EC 3.4.21.-]
* HV782_011490: VanW family protein [K18346]
* HV782_021550: sensor histidine kinase [K19609; EC 2.7.13.3]
* HV782_021555: response regulator transcription factor [K19610]
* HV782_028240: LytTR family DNA-binding domain-containing protein [K08083]
* HV782_005850: UDP-glucose/GDP-mannose dehydrogenase family protein [K00066; EC 1.1.1.132]
* HV782_012610: response regulator transcription factor [K07684]
* HV782_018630: response regulator [K07677; EC 2.7.13.3]
* HV782_018640: response regulator [K07677; EC 2.7.13.3]
* HV782_018645: response regulator [K07687]
* HV782_021560: response regulator [K07678; EC 2.7.13.3]
* uvrY (HV782_013580): UvrY/SirA/GacA family response regulator transcription factor [K07689]
* csrA (HV782_010830): carbon storage regulator CsrA [K03563]
* csrA (HV782_020945): carbon storage regulator CsrA [K03563]
* csrA (HV782_021850): carbon storage regulator CsrA [K03563]
* HV782_010510: transporter substrate-binding domain-containing protein [K07679; EC 2.7.13.3]
* HV782_010550: transporter substrate-binding domain-containing protein [K07679; EC 2.7.13.3]
* HV782_016325: transporter substrate-binding domain-containing protein [K07679; EC 2.7.13.3]
* HV782_020320: transporter substrate-binding domain-containing protein [K07679; EC 2.7.13.3]
* HV782_010505: response regulator transcription factor [K07690]
* HV782_010545: response regulator transcription factor [K07690]
* HV782_016320: response regulator transcription factor [K07690]
* HV782_020315: response regulator transcription factor [K07690]
* HV782_023100: response regulator transcription factor [K07690]
* HV782_019075: beta-lactamase [K01467; EC 3.5.2.6]
* HV782_004185: PAS domain-containing protein [K27076; EC 2.7.13.3]
* HV782_004200: response regulator transcription factor [K27077]
* HV782_018785: spore coat U domain-containing protein [K27078]
* HV782_018800: spore coat U domain-containing protein [K27078]
* HV782_018805: spore coat U domain-containing protein [K27078]
* HV782_018810: spore coat U domain-containing protein [K27078]
* HV782_018815: spore coat U domain-containing protein [K27078]
* HV782_010490: molecular chaperone [K07346]
* HV782_016820: molecular chaperone [K07346]
* HV782_018795: molecular chaperone [K07346]
* HV782_016345: fimbrial biogenesis outer membrane usher protein [K07347]
* HV782_016825: fimbrial biogenesis outer membrane usher protein [K07347]
* HV782_018660: fimbrial biogenesis outer membrane usher protein [K07347]
* HV782_018790: fimbria/pilus outer membrane usher protein [K07347]
* HV782_004210: Flp family type IVb pilin [K02651]
* cpaB (HV782_004215): Flp pilus assembly protein CpaB [K02279]
* HV782_004220: type II and III secretion system protein family protein [K02280]
* HV782_004225: pilus assembly protein [K02282]
* HV782_004230: CpaF family protein [K02283; EC 7.4.2.8]
* HV782_004235: type II secretion system F family protein [K12510]
* HV782_004240: type II secretion system F family protein [K12511]
* HV782_004245: tetratricopeptide repeat protein [K27079]
* HV782_004180: hypothetical protein [K27080]
* HV782_006565: [protein-PII] uridylyltransferase [K00990; EC 2.7.7.59]
* glnL (HV782_002750): nitrogen regulation protein NR(II) [K07708; EC 2.7.13.3]
* ntrC (HV782_002745): nitrogen regulation protein NR(I) [K07712]
* glnA (HV782_002765): glutamate--ammonia ligase [K01915; EC 6.3.1.2]
* HV782_011630: glutamine synthetase [K01915; EC 6.3.1.2]
* HV782_015020: glutamine synthetase family protein [K01915; EC 6.3.1.2]
* HV782_015400: glutamine synthetase family protein [K01915; EC 6.3.1.2]
* HV782_017620: glutamine synthetase family protein [K01915; EC 6.3.1.2]
* HV782_017725: glutamine synthetase family protein [K01915; EC 6.3.1.2]
* HV782_021735: glutamine synthetase family protein [K01915; EC 6.3.1.2]
* HV782_027840: glutamine synthetase family protein [K01915; EC 6.3.1.2]
* HV782_027850: glutamine synthetase family protein [K01915; EC 6.3.1.2]
* HV782_024785: sigma-54 dependent transcriptional regulator [K07713]
* HV782_024565: TIGR00366 family protein [K02106]
* HV782_004275: acetyl-CoA C-acetyltransferase [K00626; EC 2.3.1.9]
* HV782_009775: acetyl-CoA C-acetyltransferase [K00626; EC 2.3.1.9]
* HV782_011700: acetyl-CoA C-acetyltransferase [K00626; EC 2.3.1.9]
* HV782_015585: acetyl-CoA C-acyltransferase [K00626; EC 2.3.1.9]
* HV782_002455: sensor histidine kinase [K10125; EC 2.7.13.3]
* HV782_022795: sensor histidine kinase [K10125; EC 2.7.13.3]
* HV782_002450: sigma-54 dependent transcriptional regulator [K10126]
* HV782_022800: sigma-54 dependent transcriptional regulator [K10126]
* HV782_020030: dicarboxylate/amino acid:cation symporter [K11103]
* HV782_021630: dicarboxylate/amino acid:cation symporter [K11103]
* HV782_025165: C4-dicarboxylate transporter DctA [K11103]
* HV782_024970: PAS domain-containing sensor histidine kinase [K02668; EC 2.7.13.3]
* HV782_024975: sigma-54 dependent transcriptional regulator [K02667]
* HV782_005340: RNA polymerase factor sigma-54 [K03092]
* HV782_024850: pilin [K02650]
* HV782_001265: PAS domain-containing protein [K11383; EC 2.7.13.3]
* algB (HV782_001260): sigma-54-dependent response regulator transcription factor AlgB [K11384]
* HV782_014525: protein-glutamate O-methyltransferase CheR [K00575; EC 2.1.1.80]
* cheR (HV782_021700): protein-glutamate O-methyltransferase CheR [K00575; EC 2.1.1.80]
* HV782_001660: methyl-accepting chemotaxis protein [K03406]
* HV782_002810: methyl-accepting chemotaxis protein [K03406]
* HV782_002930: methyl-accepting chemotaxis protein [K03406]
* HV782_003170: methyl-accepting chemotaxis protein [K03406]
* HV782_003190: methyl-accepting chemotaxis protein [K03406]
* HV782_004105: methyl-accepting chemotaxis protein [K03406]
* HV782_004280: methyl-accepting chemotaxis protein [K03406]
* HV782_004700: methyl-accepting chemotaxis protein [K03406]
* HV782_004990: methyl-accepting chemotaxis protein [K03406]
* HV782_008070: methyl-accepting chemotaxis protein [K03406]
* HV782_009175: methyl-accepting chemotaxis protein [K03406]
* HV782_011820: methyl-accepting chemotaxis protein [K03406]
* HV782_012280: methyl-accepting chemotaxis protein [K03406]
* HV782_014285: methyl-accepting chemotaxis protein [K03406]
* HV782_015740: methyl-accepting chemotaxis protein [K03406]
* HV782_015980: methyl-accepting chemotaxis protein [K03406]
* HV782_019310: cache domain-containing protein [K03406]
* HV782_019320: methyl-accepting chemotaxis protein [K03406]
* HV782_019525: methyl-accepting chemotaxis protein [K03406]
* HV782_021410: methyl-accepting chemotaxis protein [K03406]
* HV782_022025: PAS domain-containing methyl-accepting chemotaxis protein [K03406]
* HV782_022070: methyl-accepting chemotaxis protein [K03406]
* HV782_022185: PAS domain-containing methyl-accepting chemotaxis protein [K03406]
* HV782_022380: methyl-accepting chemotaxis protein [K03406]
* HV782_022630: methyl-accepting chemotaxis protein [K03406]
* HV782_024290: methyl-accepting chemotaxis protein [K03406]
* HV782_024555: PAS domain S-box protein [K03406]
* HV782_024920: methyl-accepting chemotaxis protein [K03406]
* HV782_028465: methyl-accepting chemotaxis protein [K03406]
* HV782_010350: methyl-accepting chemotaxis protein [K03776]
* HV782_023950: PAS domain-containing methyl-accepting chemotaxis protein [K03776]
* HV782_008855: chemotaxis protein CheW [K03408]
* HV782_008860: chemotaxis protein CheW [K03408]
* HV782_008830: chemotaxis protein CheA [K03407; EC 2.7.13.3]
* HV782_008820: chemotaxis response regulator CheY [K03413]
* HV782_008835: chemotaxis response regulator protein-glutamate methylesterase [K03412; EC 3.1.1.61, 3.5.1.44]
* HV782_014530: chemotaxis protein CheB [K03412; EC 3.1.1.61, 3.5.1.44]
* HV782_020215: chemotaxis protein CheV [K03415]
* HV782_021705: chemotaxis protein CheV [K03415]
* HV782_023930: chemotaxis protein [K03415]
* HV782_027345: type IV pili methyl-accepting chemotaxis transducer N-terminal domain-containing protein [K02660]
* HV782_027350: chemotaxis protein CheW [K02659]
* HV782_027340: Hpt domain-containing protein [K06596]
* pilG (HV782_027360): twitching motility response regulator PilG [K02657]
* pilH (HV782_027355): twitching motility response regulator PilH [K02658]
* HV782_027335: chemotaxis protein CheW [K06598]
* HV782_006350: chemotaxis protein CheR [K13486]
* HV782_006340: methyl-accepting chemotaxis protein [K13487]
* HV782_006345: chemotaxis protein CheW [K13488]
* HV782_006355: chemotaxis protein CheW [K13489]
* HV782_006360: hybrid sensor histidine kinase/response regulator [K13490]
* HV782_006365: chemotaxis response regulator protein-glutamate methylesterase [K13491; EC 3.1.1.61]
* HV782_006370: PleD family two-component system response regulator [K11444; EC 2.7.7.65]
* HV782_014540: response regulator [K13589]
* HV782_017905: TRAP transporter substrate-binding protein [K11688]
* HV782_017910: TRAP transporter small permease [K11689]
* HV782_017915: TRAP transporter large permease [K11690]
* HV782_008680: sigma-54 dependent transcriptional regulator [K10941]
* HV782_008685: PAS domain-containing protein [K10942; EC 2.7.13.3]
* HV782_008690: sigma-54 dependent transcriptional regulator [K10943]
* HV782_023265: sensor histidine kinase [K17060; EC 2.7.13.3]
* HV782_023270: sigma-54 dependent transcriptional regulator [K17061]
* HV782_023260: amino acid ABC transporter ATP-binding protein [K10004; EC 7.4.2.1]
* HV782_023255: ABC transporter permease subunit [K10002]
* HV782_023250: amino acid ABC transporter permease [K10003]
* HV782_023245: glutamate/aspartate ABC transporter substrate-binding protein [K10001]
* HV782_010850: asparaginase [K05597; EC 3.5.1.38]
* HV782_002045: Crp/Fnr family transcriptional regulator [K10914]
* HV782_007965: cyclic nucleotide-binding domain-containing protein [K10914]
* crp (HV782_026410): cAMP-activated global transcriptional regulator CRP [K10914]
* glsB (HV782_012070): glutaminase B [K01425; EC 3.5.1.2]
* HV782_005150: HAMP domain-containing histidine kinase [K15011; EC 2.7.13.3]
* HV782_005155: response regulator transcription factor [K15012]
* petA (HV782_024145): ubiquinol-cytochrome c reductase iron-sulfur subunit [K00411; EC 7.1.1.8]
* HV782_024140: cytochrome bc complex cytochrome b subunit [K00412]
* HV782_024135: cytochrome c1 [K00413]
* HV782_018180: cytochrome c family protein [K08738]
* HV782_022910: cache domain-containing protein [K08738]
* ccoN (HV782_010315): cytochrome-c oxidase, cbb3-type subunit I [K00404; EC 7.1.1.9]
* ccoN (HV782_010335): cytochrome-c oxidase, cbb3-type subunit I [K00404; EC 7.1.1.9]
* ccoN (HV782_016175): cytochrome-c oxidase, cbb3-type subunit I [K00404; EC 7.1.1.9]
* ccoO (HV782_010310): cytochrome-c oxidase, cbb3-type subunit II [K00405]
* ccoO (HV782_010330): cytochrome-c oxidase, cbb3-type subunit II [K00405]
* HV782_010305: CcoQ/FixQ family Cbb3-type cytochrome c oxidase assembly chaperone [K00407]
* HV782_010325: cbb3-type cytochrome c oxidase subunit 3 [K00407]
* ccoP (HV782_010300): cytochrome-c oxidase, cbb3-type subunit III [K00406]
* ccoP (HV782_010320): cytochrome-c oxidase, cbb3-type subunit III [K00406]
* HV782_025245: cytochrome ubiquinol oxidase subunit I [K00425; EC 7.1.1.7]
* cydB (HV782_025240): cytochrome d ubiquinol oxidase subunit II [K00426; EC 7.1.1.7]
* HV782_003420: TolC family outer membrane protein [K12340]
* HV782_004040: hypothetical protein [K19615]
* HV782_011425: polysaccharide biosynthesis/export family protein [K01991]
* HV782_019595: polysaccharide biosynthesis/export family protein [K01991]
* HV782_019655: low molecular weight phosphotyrosine protein phosphatase [K25307; EC 3.1.3.48]
* HV782_021275: low molecular weight phosphotyrosine protein phosphatase [K25307; EC 3.1.3.48]
* HV782_019650: polysaccharide biosynthesis tyrosine autokinase [K16692; EC 2.7.10.3]
* HV782_005690: sigma-70 family RNA polymerase sigma factor [K23514]
* HV782_022195: sigma-70 family RNA polymerase sigma factor [K23514]
* HV782_026780: RNA polymerase sigma factor [K23514]
* HV782_005685: FecR family protein [K07165]
* HV782_005705: FecR family protein [K07165]
* HV782_013065: DUF4880 domain-containing protein [K07165]
* HV782_022360: FecR domain-containing protein [K07165]
* HV782_026785: FecR family protein [K07165]
* HV782_020340: response regulator [K20973; EC 2.7.13.3]
* HV782_021505: response regulator [K20974; EC 2.7.13.3]
* HV782_008735: Hpt domain-containing protein [K20976]
* HV782_008730: fused response regulator/phosphatase [K20977]
* HV782_008725: STAS domain-containing protein [K20978]
* flgM (HV782_021715): flagellar biosynthesis anti-sigma factor FlgM [K02398]
* HV782_015925: FecR family protein [K07165]

[Compounds on the reference map, across all species]
Oxygen; Orthophosphate; L-Glutamate; D-Glucose; Manganese; Oxaloacetate; Zinc cation; Succinate; L-Aspartate; L-Glutamine; Copper; Nitrite; D-Glucose 6-phosphate; Fumarate; (S)-Malate; Citrate; Acetoacetate; CO; Potassium cation; Nitrate; Hydrogen; Nickel; Magnesium cation; Ubiquinone; Nitric oxide; L-Noradrenaline; Nitrogen; L-Adrenaline; Menaquinone; L-Fucose; Trimethylamine N-oxide; Bacitracin; Tetrathionate; (3R)-3-Hydroxydodecanoyl-[acyl-carrier protein]; 2-Demethylmenaquinone; Fe-enterobactin; Vancomycin; Lead; Polymyxin B; N-(3-(S)-Hydroxybutyryl)homoserine lactone; 3-Hydroxy-palmitic acid methyl ester; Ramoplanin A2; Colistin sulfate; Fe3+; AI-2; 3',5'-Cyclic diGMP; CAI-1; 12-Methyltetradecanoic acid; cis-11-Methyl-2-dodecenoic acid; AIP-1; CSP; AIP-2; AIP-3; AIP-4; AgrD1 peptide

Name of this pathway: Two-component system - Pseudomonas monsensis
KEGG pathway pmoe02020
Class: Environmental Information Processing > Signal transduction

Two-component signal transduction systems enable bacteria to sense, respond, and adapt to changes in their environment or in their intracellular state. Each two-component system consists of a sensor protein-histidine kinase (HK) and a response regulator (RR). In the prototypical two-component pathway, the sensor HK phosphorylates its own conserved His residue in response to a signal(s) in the environment. Subsequently, the phosphoryl group of HK is transferred onto a specific Asp residue on the RR. The activated RR can then effect changes in cellular physiology, often by regulating gene expression. Two-component pathways thus often enable cells to sense and respond to stimuli by inducing changes in transcription.

[Related pathways]
* Oxidative phosphorylation; Peptidoglycan biosynthesis; Nitrogen metabolism; Bacterial chemotaxis; Flagellar assembly; Bacterial secretion system
